One subsystem of Corynebacterium-Pseudopelargi (paromita98/RECONSTRUCTION-OF-GENOME-SCALE-METABOLIC-MODEL), a genome-scale metabolic model of Corynebacterium pseudopelargi: 7 reactions.

1. Retinyl-palmitate palmitohydrolase, EC 3.1.1.1
   H2O + Retinol palmitate <=> H+ + Palmitate + Retinol  (cytosol)

2. cocaine benzoylhydrolase, EC 3.1.1.1
   H2O + Cocaine <=> H+ + Benzoate + Methyl ecgonine  (cytosol)

3. Lidocaine amidohydrolase, EC 3.1.1.1
   H2O + Lidocaine <=> H+ + 2,6-DMA + N,N-Diethylglycine  (cytosol)

4. Monoethylglycinexylidide amidohydrolase, EC 3.1.1.1
   H2O + Monoethylglycinexylidide <=> H+ + N-Ethylglycine + 2,6-DMA  (cytosol)

5. capecitabine hydrolase, EC 3.1.1.1
   H2O + Capecitabine => CO2 + 5'-Deoxy-5-fluorocytidine + 1-Pentanol  (cytosol)

6. rxn12028, EC 3.1.1.1
   H2O + Irinotecan <=> H+ + SN-38 + 1,4'-Bipiperidine-1'-carboxylic acid  (cytosol)

7. rxn12030, EC 3.1.1.1
   H2O + NPC <=> H+ + SN-38 + 4-Amino-1-piperidinecarboxylic acid  (cytosol)

Subsystem: methylsalicylate degradation